One subsystem of Minicystis-rosea (paromita98/RECONSTRUCTION-OF-GENOME-SCALE-METABOLIC-MODEL), a genome-scale metabolic model of Minicystis rosea: 33 reactions and 18 genes.

reaction | equation | compartment | EC | gene rule | PMID
ATP:NAD+ 2'-phosphotransferase | ATP + NAD => H+ + ADP + NADP | cytosol | 2.7.1.23 | - | -
ATP:NADH 2'-phosphotransferase | ATP + NADH => H+ + ADP + NADPH | cytosol | 2.7.1.86, 2.7.1.96 | NZ_CP016211_1_10196309_10197196 or NZ_CP016211_1_6526082_6526954 | -
2,5-dioxopentanoate:NADP+ 5-oxidoreductase | H2O + NADP + 2,5-Dioxopentanoate <=> 2 H+ + 2-Oxoglutarate + NADPH | cytosol | 1.2.1.3, 1.1.1.70 | NZ_CP016211_1_13020387_13018873 or NZ_CP016211_1_14442815_14441388 or NZ_CP016211_1_15517313_15515907 or NZ_CP016211_1_2847230_2848525 or NZ_CP016211_1_6107594_6108952 or NZ_CP016211_1_6728941_6727532 | -
Acetaldehyde:NAD+ oxidoreductase | H2O + NAD + Acetaldehyde => 2 H+ + NADH + Acetate | cytosol | 1.2.1.3, 1.1.1.70 | NZ_CP016211_1_13020387_13018873 or NZ_CP016211_1_15517313_15515907 or NZ_CP016211_1_2847230_2848525 or NZ_CP016211_1_6107594_6108952 or NZ_CP016211_1_6728941_6727532 | -
Acetaldehyde:NADP+ oxidoreductase | H2O + NADP + Acetaldehyde => 2 H+ + NADPH + Acetate | cytosol | 1.2.1.4 | NZ_CP016211_1_13020387_13018873 or NZ_CP016211_1_14442872_14441367 or NZ_CP016211_1_6728974_6727532 | -
3-aminopropanal:NAD+ oxidoreductase | 2 H+ + NADH + beta-Alanine <=> H2O + NAD + 3-Aminopropanal | cytosol | 1.2.1.3, 1.1.1.70 | NZ_CP016211_1_13020387_13018873 or NZ_CP016211_1_14442815_14441388 or NZ_CP016211_1_15517313_15515907 or NZ_CP016211_1_2847230_2848525 or NZ_CP016211_1_6107594_6108952 or NZ_CP016211_1_6728941_6727532 | -
D-Glyceraldehyde:NAD+ oxidoreductase | H2O + NAD + D-Glyceraldehyde => 2 H+ + NADH + Glycerate | cytosol | 1.2.1.3, 1.1.1.70 | NZ_CP016211_1_13020387_13018873 or NZ_CP016211_1_15517313_15515907 or NZ_CP016211_1_2847230_2848525 or NZ_CP016211_1_6107594_6108952 or NZ_CP016211_1_6728941_6727532 | -
4-Aminobutyraldehyde:NAD+ oxidoreductase | H2O + NADP + 4-Aminobutanal => 2 H+ + NADPH + GABA | cytosol | 1.2.1.3, 1.1.1.70 | NZ_CP016211_1_13020387_13018873 or NZ_CP016211_1_15517313_15515907 or NZ_CP016211_1_2847230_2848525 or NZ_CP016211_1_6107594_6108952 or NZ_CP016211_1_6728941_6727532 | -
4-aminobutanal:NAD+ 1-oxidoreductase | H2O + NAD + 4-Aminobutanal => 2 H+ + NADH + GABA | cytosol | 1.2.1.3, 1.1.1.70 | NZ_CP016211_1_13020387_13018873 or NZ_CP016211_1_14442815_14441388 or NZ_CP016211_1_15517313_15515907 or NZ_CP016211_1_2847230_2848525 or NZ_CP016211_1_6107594_6108952 or NZ_CP016211_1_6728941_6727532 | -
Indole-3-acetaldehyde:NAD+ oxidoreductase | H2O + NAD + Indoleacetaldehyde <=> 2 H+ + NADH + Indoleacetate | cytosol | 1.2.1.3, 1.1.1.70 | NZ_CP016211_1_13020387_13018873 or NZ_CP016211_1_15517313_15515907 or NZ_CP016211_1_2847230_2848525 or NZ_CP016211_1_6107594_6108952 or NZ_CP016211_1_6728941_6727532 | -
2-Propyn-1-al:NAD+ oxidoreductase | H2O + NAD + 2-Propyn-1-al <=> 2 H+ + NADH + Propynoate | cytosol | 1.2.1.3, 1.1.1.70 | NZ_CP016211_1_13020387_13018873 or NZ_CP016211_1_15517313_15515907 or NZ_CP016211_1_2847230_2848525 or NZ_CP016211_1_6107594_6108952 or NZ_CP016211_1_6728941_6727532 | -
D-Glucuronolactone:NAD+ oxidoreductase | 2 H2O + NAD + Glucurone => 3 H+ + NADH + D-Glucarate | cytosol | 1.2.1.3, 1.1.1.70 | NZ_CP016211_1_13020387_13018873 or NZ_CP016211_1_15517313_15515907 or NZ_CP016211_1_2847230_2848525 or NZ_CP016211_1_6107594_6108952 or NZ_CP016211_1_6728941_6727532 | -
4-Trimethylammoniobutanal:NAD+ 1-oxidoreductase | H2O + NAD + 4-Trimethylammoniobutanal <=> 2 H+ + NADH + gamma-butyrobetaine | cytosol | 1.2.1.3, 1.1.1.70 | NZ_CP016211_1_13020387_13018873 or NZ_CP016211_1_14442815_14441388 or NZ_CP016211_1_15517310_15515874 or NZ_CP016211_1_2847230_2848525 or NZ_CP016211_1_3995196_3993784 or NZ_CP016211_1_6107579_6108919 or NZ_CP016211_1_6728941_6727532 | -
3,4-Dihydroxyphenylacetaldehyde:NAD+ oxidoreductase | H2O + NAD + Protocatechuatealdehyde <=> 2 H+ + NADH + Homoprotocatechuate | cytosol | 1.2.1.3, 1.1.1.70 | NZ_CP016211_1_13020387_13018873 or NZ_CP016211_1_15517313_15515907 or NZ_CP016211_1_2847230_2848525 or NZ_CP016211_1_6107594_6108952 or NZ_CP016211_1_6728941_6727532 | -
(S)-Methylmalonate semialdehyde:NAD+ oxidoreductase | H2O + NAD + 3-Oxo-2-methylpropanoate <=> 2 H+ + NADH + Methylmalonate | cytosol | 1.2.1.3, 1.1.1.70 | NZ_CP016211_1_13020387_13018873 or NZ_CP016211_1_15517313_15515907 or NZ_CP016211_1_2847230_2848525 or NZ_CP016211_1_6107594_6108952 or NZ_CP016211_1_6728941_6727532 | -
Imidazole acetaldehyde:NAD+ oxidoreductase | H2O + NAD + Imidazole acetaldehyde <=> 2 H+ + NADH + 4-Imidazoleacetate | cytosol | 1.2.1.3, 1.1.1.70 | NZ_CP016211_1_13020387_13018873 or NZ_CP016211_1_15517313_15515907 or NZ_CP016211_1_2847230_2848525 or NZ_CP016211_1_6107594_6108952 or NZ_CP016211_1_6728941_6727532 | -
3alpha,7alpha-Dihydroxy-5beta-cholestan-26-al:NAD+ oxidoreductase | H2O + NAD + 3alpha,7alpha-Dihydroxy-5beta-cholestan-26-al <=> 2 H+ + NADH + 3alpha,7alpha-Dihydroxy-5beta-cholestanate | cytosol | 1.2.1.3, 1.1.1.70 | NZ_CP016211_1_13020387_13018873 or NZ_CP016211_1_15517313_15515907 or NZ_CP016211_1_2847230_2848525 or NZ_CP016211_1_6107594_6108952 or NZ_CP016211_1_6728941_6727532 | -
3,4-Dihydroxymandelaldehyde:NAD+ oxidoreductase | H2O + NAD + 3,4-Dihydroxymandelaldehyde <=> 2 H+ + NADH + Dihydroxymandelic acid | cytosol | 1.2.1.3, 1.1.1.70 | NZ_CP016211_1_13020387_13018873 or NZ_CP016211_1_15517313_15515907 or NZ_CP016211_1_2847230_2848525 or NZ_CP016211_1_6107594_6108952 or NZ_CP016211_1_6728941_6727532 | -
3-Methoxy-4-hydroxyphenylglycolaldehyde:NAD+ oxidoreductase | H2O + NAD + 3-Methoxy-4-hydroxyphenylglycolaldehyde <=> 2 H+ + NADH + Vanillylmandelic acid | cytosol | 1.2.1.3, 1.1.1.70 | NZ_CP016211_1_13020387_13018873 or NZ_CP016211_1_15517313_15515907 or NZ_CP016211_1_2847230_2848525 or NZ_CP016211_1_6107594_6108952 or NZ_CP016211_1_6728941_6727532 | -
5-Hydroxyindoleacetaldehyde:NAD+ oxidoreductase | H2O + NAD + 5-Hydroxyindoleacetaldehyde <=> 2 H+ + NADH + 5-Hydroxyindoleacetate | cytosol | 1.2.1.3, 1.1.1.70 | NZ_CP016211_1_13020387_13018873 or NZ_CP016211_1_15517313_15515907 or NZ_CP016211_1_2847230_2848525 or NZ_CP016211_1_6107594_6108952 or NZ_CP016211_1_6728941_6727532 | -
N4-Acetylaminobutanal:NAD+ oxidoreductase | H2O + NAD + N4-Acetylaminobutanal <=> 2 H+ + NADH + 4-Acetamidobutanoate | cytosol | 1.2.1.3, 1.1.1.70 | NZ_CP016211_1_13020387_13018873 or NZ_CP016211_1_15517313_15515907 or NZ_CP016211_1_2847230_2848525 or NZ_CP016211_1_6107594_6108952 or NZ_CP016211_1_6728941_6727532 | -
6-Oxohexanoate:NADP oxidoreductase | H2O + NADP + 6-Oxohexanoate <=> 2 H+ + NADPH + Adipate | cytosol | 1.2.1.4 | NZ_CP016211_1_13020387_13018873 or NZ_CP016211_1_14442872_14441367 or NZ_CP016211_1_6728941_6727532 | -
Chloroacetaldehyde:NAD+ oxidoreductase | H2O + NAD + 2-Chloroethanal <=> 2 H+ + NADH + Chloroacetic acid | cytosol | 1.2.1.3, 1.1.1.70 | NZ_CP016211_1_13020387_13018873 or NZ_CP016211_1_15517313_15515907 or NZ_CP016211_1_2847230_2848525 or NZ_CP016211_1_6107594_6108952 or NZ_CP016211_1_6728941_6727532 | -
Aldehyde:NAD+ oxidoreductase | H2O + NAD + Perillaldehyde <=> 2 H+ + NADH + Perillic acid | cytosol | 1.2.1.3, 1.1.1.70 | NZ_CP016211_1_13020387_13018873 or NZ_CP016211_1_15517313_15515907 or NZ_CP016211_1_2847230_2848525 or NZ_CP016211_1_6107594_6108952 or NZ_CP016211_1_6728941_6727532 | -
NADH:ubiquinone oxidoreductase | H+ + NADH + Q => NAD + QH2 | cytosol | 1.6.5.9 | (NZ_CP016211_1_10137643_10136294 or NZ_CP016211_1_5599999_5598677) and NZ_CP016211_1_11924493_11925500 and NZ_CP016211_1_5598311_5597118 and NZ_CP016211_1_5605064_5603817 | -
1-octanal dehydrogenase (NAD+) | H2O + NAD + octanal <=> 2 H+ + NADH + octanoate | cytosol | 1.2.1.3, 1.1.1.70 | NZ_CP016211_1_13020387_13018873 or NZ_CP016211_1_15517313_15515907 or NZ_CP016211_1_2847230_2848525 or NZ_CP016211_1_6107594_6108952 or NZ_CP016211_1_6728941_6727532 | -
fatty aldehyde dehydrogenase | H2O + NAD + 1-Octanal <=> 2 H+ + NADH + octanoate | cytosol | 1.2.1.3, 1.1.1.70 | NZ_CP016211_1_13020387_13018873 or NZ_CP016211_1_15517313_15515907 or NZ_CP016211_1_2847230_2848525 or NZ_CP016211_1_6107594_6108952 or NZ_CP016211_1_6728941_6727532 | -
NAD kinase (GTP) | NAD + GTP => H+ + NADP + GDP | cytosol | 2.7.1.23 | - | -
NAD kinase (dATP) | NAD + dATP => H+ + NADP + dADP | cytosol | 2.7.1.23 | - | -
NAD kinase (dGTP) | NAD + dGTP => H+ + NADP + dGDP | cytosol | 2.7.1.23 | - | -
NAD kinase (dCTP) | NAD + dCTP => H+ + NADP + dCDP | cytosol | 2.7.1.23 | - | -
NAD kinase (dTTP) | NAD + TTP => H+ + NADP + dTDP | cytosol | 2.7.1.23 | - | -
3-Butyn-1-al:NAD+ oxidoreductase | H2O + NAD + 3-Butyn-1-al <=> 2 H+ + NADH + 3-Butynoate | cytosol | 1.2.1.3, 1.1.1.70 | NZ_CP016211_1_13020387_13018873 or NZ_CP016211_1_15517313_15515907 or NZ_CP016211_1_2847230_2848525 or NZ_CP016211_1_6107594_6108952 or NZ_CP016211_1_6728941_6727532 | -

Genes: NZ_CP016211_1_10196309_10197196, NZ_CP016211_1_6526082_6526954, NZ_CP016211_1_13020387_13018873, NZ_CP016211_1_14442815_14441388, NZ_CP016211_1_15517313_15515907, NZ_CP016211_1_2847230_2848525, NZ_CP016211_1_6107594_6108952, NZ_CP016211_1_6728941_6727532, NZ_CP016211_1_14442872_14441367, NZ_CP016211_1_6728974_6727532, NZ_CP016211_1_15517310_15515874, NZ_CP016211_1_3995196_3993784, NZ_CP016211_1_6107579_6108919, NZ_CP016211_1_10137643_10136294, NZ_CP016211_1_5599999_5598677, NZ_CP016211_1_11924493_11925500, NZ_CP016211_1_5598311_5597118, NZ_CP016211_1_5605064_5603817

Subsystem: mitochondrial NADPH production (yeast)